Organism: Populus alba x Populus glandulosa

Receptors in cell-cell communication lists:
Pag.A16G000883.1.v3.1: listed by PlantPhoneDB; from orthologs
Pag.B16G000911.1.v3.1: listed by PlantPhoneDB; from orthologs

Ligand: Pag.A01G001313.1.v3.1